Adenosylcobalamin biosynthesis in Companilactobacillus tucceti DSM 20183

Class: Cofactor biosynthesis. Proteins placed by automatic annotation (unreviewed entries).

Sub-pathway: adenosylcobalamin from cob(II)yrinate a,c-diamide
Step 2 of 7: corrinoid adenosyltransferase (EC 2.5.1.17). Genes: FC72_GL000344 (A0A0R1IZ03)
  2 cob(II)yrinate a,c diamide + reduced [electron-transfer flavoprotein] + 2 ATP = 2 adenosylcob(III)yrinate a,c-diamide + 2 triphosphate + oxidized [electron-transfer flavoprotein] + 3 H(+) [RHEA:11528]
  2 cob(II)alamin + reduced [electron-transfer flavoprotein] + 2 ATP = 2 adenosylcob(III)alamin + 2 triphosphate + oxidized [electron-transfer flavoprotein] + 3 H(+) [RHEA:28671]
